Organism: Devosia enhydra. Proteins placed by automatic annotation (unreviewed entries).

Sub-pathway: iminoaspartate from L-aspartate (oxidase route)
Step 1 of 1: L-aspartate oxidase (EC 1.4.3.16). Genes: SAMN02983003_3814 (A0A1K2I308)
  L-aspartate + O2 = iminosuccinate + H2O2 [RHEA:25876]

Sub-pathway: nicotinate D-ribonucleotide from nicotinate
Step 1 of 1: nicotinate phosphoribosyltransferase (EC 6.3.4.21). Genes: pncB (SAMN02983003_3790, A0A1K2I2N9)
  5-phospho-alpha-D-ribose 1-diphosphate + nicotinate + ATP + H2O = nicotinate beta-D-ribonucleotide + ADP + phosphate + diphosphate [RHEA:36163]

Sub-pathway: quinolinate from iminoaspartate
Step 1 of 1: quinolinate synthase (EC 2.5.1.72). Genes: nadA (SAMN02983003_3816, A0A1K2I2R0)
  iminosuccinate + dihydroxyacetone phosphate = quinolinate + phosphate + 2 H2O + H(+) [RHEA:25888]

Sub-pathway: nicotinate D-ribonucleotide from quinolinate
Step 1 of 1: nicotinate-nucleotide diphosphorylase (carboxylating) (EC 2.4.2.19). Genes: SAMN02983003_0368 (A0A1K2HT21)
  nicotinate beta-D-ribonucleotide + CO2 + diphosphate = quinolinate + 5-phospho-alpha-D-ribose 1-diphosphate + 2 H(+) [RHEA:12733]

Sub-pathway: deamido-NAD(+) from nicotinate D-ribonucleotide
Step 1 of 1: nicotinate-nucleotide adenylyltransferase (EC 2.7.7.18). Genes: nadD (SAMN02983003_3890, A0A1K2I2Z5)
  nicotinate beta-D-ribonucleotide + ATP + H(+) = deamido-NAD(+) + diphosphate [RHEA:22860]

Sub-pathway: NAD(+) from deamido-NAD(+) (L-Gln route)
Step 1 of 1: NAD(+) synthase (glutamine-hydrolyzing) (EC 6.3.5.1). Genes: nadE (SAMN02983003_0717, A0A1K2HUD5)
  deamido-NAD(+) + L-glutamine + ATP + H2O = L-glutamate + AMP + diphosphate + NAD(+) + H(+) [RHEA:24384]

Pathway: NAD(+) biosynthesis (cofactor biosynthesis) in Devosia enhydra.
